Organism: Trifolium pratense
Source: RedcloverCyc enzyme list, placed on PMN pathways by enzyme name (computationally predicted pathway/genome database)

Steps:
1. ATP + CMP <=> ADP + CDP (EC 2.7.4.14, 2.7.4.25)
   enzyme: CMP kinase, encoded by TP57577_TGAC_V2_GENE17344, TP57577_TGAC_V2_GENE3480, TP57577_TGAC_V2_GENE15129
2. ATP + CDP => ADP + CTP (EC 2.7.4.6)
   no enzyme is linked to this step in the database

Genes (3): TP57577_TGAC_V2_GENE17344, TP57577_TGAC_V2_GENE3480, TP57577_TGAC_V2_GENE15129

Pathway name: CMP phosphorylation

Identifier: PWY-7205
Pathway class: Pyrimidine Nucleotide Salvage
Part of: superpathway of pyrimidine ribonucleosides salvage
Linked pathways: CMP -> pyrimidine ribonucleosides salvage I
Evidence in the reference record: experimental
